Organism: Nocardioides dokdonensis FR1436. Proteins placed by automatic annotation (unreviewed entries).

Other members. Genes: pafA (I601_3312, A0A1A9GN45), prcB (I601_3315, A0A1A9GPZ3), pup (I601_3316, A0A1A9GQ50), prcA (I601_3314, A0A1A9GQH7)

Pathway: proteasomal Pup-dependent pathway (protein degradation) in Nocardioides dokdonensis FR1436.
